Sensory perception of taste

Organism: Canis familiaris
Source: Reactome R-CFA-9717189; GO: sensory perception of taste (GO:0050909)

Inferred computationally, by protein orthology, from the curated human pathway; names of forms and residue numbers follow that pathway's proteins.

PMID: 20107438, 32185015, 28655883, 32936320, 24607224

Parent pathway: Sensory Perception
Child pathways:
- Sensory perception of sweet, bitter, and umami (glutamate) taste
- Sensory perception of salty taste

Genes (sub-pathways included) (23): CAFA-T2R43, GNAT3, GNB1, GNB3, GNG13, ITPR3, LOC100682759, SCNN1A, SCNN1B, SCNN1D, SCNN1G, TAS1R1, TAS1R3, TAS2R1, TAS2R10, TAS2R3, TAS2R38, TAS2R39, TAS2R4, TAS2R40, TAS2R41, TAS2R5, TAS2R7